Nucleotides and nucleic acids in Roseomonas gilardii U14 5
Subsystem of EMBL GEMs Roseomonas gilardii U14 5, a genome-scale metabolic model of Roseomonas gilardii U14 5. It holds 7 reactions and 5 genes.
The model file names no subsystems; reactions are grouped by the subsystem or pathway that their identifiers have in BiGG, VMH, KEGG or MetaCyc, so a group may be only a fragment of its pathway.

1. 3  nucleotidase  3  AMP, EC 3.1.3.6
   H2O + 3'-AMP -> Adenosine + Phosphate  (cytosol)
   Genes: WP_075797179.1

2. 3  nucleotidase  3  UMP, EC 3.1.3.6
   H2O + 3'-UMP -> Phosphate + Uridine  (cytosol)
   Genes: WP_075797179.1

3. 3  nucleotidase  3  cMP, EC 3.1.3.6
   H2O + 3'-cmp -> Cytidine + Phosphate  (cytosol)
   Genes: WP_075797179.1

4. 3  nucleotidase  guanosine 3  phosphate, EC 3.1.3.6
   H2O + 3'-GMP -> Guanosine + Phosphate  (cytosol)
   Genes: WP_075797179.1

5. Deoxycytidine kinase, EC 2.7.1.145, 2.7.1.213, 2.7.1.74
   ATP + Deoxycytidine -> ADP + DCMP + H+  (cytosol)

6. Phosphoribosylformylglycinamidine synthase, EC 6.3.5.3
   ATP + N2-Formyl-N1-(5-phospho-D-ribosyl)glycinamide + L-Glutamine + H2O -> ADP + 2-(Formamido)-N1-(5-phospho-D-ribosyl)acetamidine + L-Glutamate + 2 H+ + Phosphate  (cytosol)
   Genes: WP_026033446.1 and WP_075797231.1 and WP_075799793.1

7. Uricase, EC 1.7.3.3
   2 H2O + O2 + Urate -> Allantoin + CO2 + Hydrogen peroxide  (cytosol)
   Genes: WP_075798706.1

Genes: WP_075797179.1, WP_026033446.1, WP_075797231.1, WP_075799793.1, WP_075798706.1